One subsystem of AGORA2 Escherichia coli ERR1203920, a genome-scale metabolic model of Escherichia coli ERR1203920, version 2.01: 19 reactions and 25 genes.

1. D-Fructose 1-Phosphate D-Glyceraldehyde-3-Phosphate-Lyase, EC 4.1.2.13
   D-Fructose 1-phosphate ⇌ Dihydroxyacetone phosphate + D-Glyceraldehyde  (cytosol)
   Genes: ERR1203920.contigs.RAST.CDS.2278

2. L-fuculose 1-phosphate aldolase, EC 4.1.2.17
   L-Fuculose 1-phosphate ⇌ Dihydroxyacetone phosphate + (S)-lactaldehyde  (cytosol)
   Genes: ERR1203920.contigs.RAST.CDS.1201

3. Rhamnulose-1-phosphate aldolase, EC 4.1.2.19
   L-Rhamnulose 1-phosphate ⇌ Dihydroxyacetone phosphate + (S)-lactaldehyde  (cytosol)
   Genes: ERR1203920.contigs.RAST.CDS.3303

4. L-fucose isomerase, EC 5.3.1.25
   L-fucose ⇌ L-fuculose  (cytosol)
   Genes: ERR1203920.contigs.RAST.CDS.1197 or ERR1203920.contigs.RAST.CDS.1198

5. L-fuculokinase, EC 2.7.1.51
   ATP + L-fuculose → ADP + L-Fuculose 1-phosphate + proton  (cytosol)
   Genes: ERR1203920.contigs.RAST.CDS.1196

6. Hexokinase (D-Mannose:ATP), EC 2.7.1.1, 2.7.1.7
   ATP + D-Mannose → ADP + proton + D-Mannose 6-phosphate  (cytosol)

7. Mannose-6-Phosphate Isomerase, EC 5.3.1.8
   D-Mannose 6-phosphate ⇌ D-Fructose 6-phosphate  (cytosol)
   Genes: ERR1203920.contigs.RAST.CDS.112 or ERR1203920.contigs.RAST.CDS.4085 or ERR1203920.contigs.RAST.CDS.3653

8. mannitol-1-phosphate 5-dehydrogenase, EC 1.1.1.17
   D-Mannitol 1-phosphate + Nicotinamide adenine dinucleotide ⇌ D-Fructose 6-phosphate + proton + Nicotinamide adenine dinucleotide - reduced  (cytosol)
   Genes: ERR1203920.contigs.RAST.CDS.1832

9. sorbitol-6-phosphate dehydrogenase, EC 1.1.1.140
   Nicotinamide adenine dinucleotide + D-Sorbitol 6-phosphate ⇌ D-Fructose 6-phosphate + proton + Nicotinamide adenine dinucleotide - reduced  (cytosol)
   Genes: ERR1203920.contigs.RAST.CDS.876 or ERR1203920.contigs.RAST.CDS.593

10. Phosphomannomutase, EC 5.4.2.8
   D-Mannose 1-phosphate ⇌ D-Mannose 6-phosphate  (cytosol)
   Genes: ERR1203920.contigs.RAST.CDS.32 or ERR1203920.contigs.RAST.CDS.200 or ERR1203920.contigs.RAST.CDS.111 or ERR1203920.contigs.RAST.CDS.3655

11. Mannose-1-Phosphate Guanylyltransferase (GDP), EC 2.7.7.22
   GDP + proton + D-Mannose 1-phosphate → GDP-alpha-D-mannose(2-) + hydrogenphosphate  (cytosol)
   Genes: ERR1203920.contigs.RAST.CDS.112 or ERR1203920.contigs.RAST.CDS.3653

12. GDP-D-Mannose Dehydratase, EC 4.2.1.47
   GDP-alpha-D-mannose(2-) → GDP-4-dehydro-6-deoxy-alpha-D-mannose(2-) + Water  (cytosol)
   Genes: ERR1203920.contigs.RAST.CDS.3649

13. GDP-L-Fucose Synthase, EC 1.1.1.271
   GDP-4-dehydro-6-deoxy-alpha-D-mannose(2-) + proton + Nicotinamide adenine dinucleotide phosphate - reduced → GDP-L-fucose(2-) + Nicotinamide adenine dinucleotide phosphate  (cytosol)
   Genes: ERR1203920.contigs.RAST.CDS.3650

14. Alpha-galactosidase (EC 3.2.1.22)
   Water + mannotriose (beta-1,4) ⇌ D-Galactose + Melibiose  (cytosol)
   Genes: ERR1203920.contigs.RAST.CDS.1471

15. L-rhamnose isomerase, EC 5.3.1.14
   L-Rhamnose ⇌ L-Rhamnulose  (cytosol)
   Genes: ERR1203920.contigs.RAST.CDS.3304

16. rhamnulokinase, EC 2.7.1.5
   ATP + L-Rhamnulose → ADP + proton + L-Rhamnulose 1-phosphate  (cytosol)
   Genes: ERR1203920.contigs.RAST.CDS.3305

17. L-sorbose 1-phosphate reductase, EC 1.1.1.-
   Nicotinamide adenine dinucleotide phosphate - reduced + L-Sorbose 1-phosphate ⇌ Nicotinamide adenine dinucleotide phosphate + D-Sorbitol 6-phosphate  (cytosol)
   Genes: ERR1203920.contigs.RAST.CDS.881

18. xylose isomerase, EC 5.3.1.5
   D-glucose ⇌ D-Fructose  (cytosol)
   Genes: ERR1203920.contigs.RAST.CDS.990

19. Hexokinase (D-Fructose:ATP), EC 2.7.1.1, 2.7.1.4
   ATP + D-Fructose → ADP + D-Fructose 6-phosphate + proton  (cytosol)
   Genes: ERR1203920.contigs.RAST.CDS.1236 or ERR1203920.contigs.RAST.CDS.446

Genes: ERR1203920.contigs.RAST.CDS.2278, ERR1203920.contigs.RAST.CDS.1197, ERR1203920.contigs.RAST.CDS.1198, ERR1203920.contigs.RAST.CDS.1196, ERR1203920.contigs.RAST.CDS.1201, ERR1203920.contigs.RAST.CDS.3650, ERR1203920.contigs.RAST.CDS.3649, ERR1203920.contigs.RAST.CDS.1236, ERR1203920.contigs.RAST.CDS.446, ERR1203920.contigs.RAST.CDS.1832, ERR1203920.contigs.RAST.CDS.112, ERR1203920.contigs.RAST.CDS.3653, ERR1203920.contigs.RAST.CDS.4085, ERR1203920.contigs.RAST.CDS.1471, ERR1203920.contigs.RAST.CDS.32, ERR1203920.contigs.RAST.CDS.200, ERR1203920.contigs.RAST.CDS.111, ERR1203920.contigs.RAST.CDS.3655, ERR1203920.contigs.RAST.CDS.3304, ERR1203920.contigs.RAST.CDS.3305, ERR1203920.contigs.RAST.CDS.3303, ERR1203920.contigs.RAST.CDS.876, ERR1203920.contigs.RAST.CDS.593, ERR1203920.contigs.RAST.CDS.881, ERR1203920.contigs.RAST.CDS.990

Subsystem: Fructose and mannose metabolism